Organism: Pontibacter indicus. Proteins placed by automatic annotation (unreviewed entries).

Sub-pathway: NH(3) and pyruvate from L-alanine
Step 1 of 1: alanine dehydrogenase (EC 1.4.1.1). Genes: SAMN05444128_1134 (A0A1R3WXU4)
  L-alanine + NAD(+) + H2O = pyruvate + NH4(+) + NADH + H(+) [RHEA:18405]

Pathway: L-alanine degradation via dehydrogenase pathway (amino-acid degradation) in Pontibacter indicus.
